One subsystem of AGORA2 Paenibacillus tuaregi DSM 102801, a genome-scale metabolic model of Paenibacillus tuaregi DSM 102801, version 2.01: 3 reactions and 5 genes.
Reactions are grouped by the subsystem they have in other AGORA2 strains.

reaction | equation | compartment | EC | gene rule | PMID
Superoxide Dismutase | 2 H+ + 2 superoxide → Hydrogen peroxide + O2 | cytoplasm | 1.15.1.1 | BN6628_RS03420 or BN6628_RS03385 | -
hydrogen peroxide reductase (thioredoxin) | Hydrogen peroxide + Reduced thioredoxin → 2 H2O + Oxidized thioredoxin | cytoplasm | 1.11.1.7 | BN6628_RS03560 | -
Hydrogen-Peroxide:Hydrogen-Peroxide Oxidoreductase Ec:1.11.1.6 | 2 Hydrogen peroxide → 2 H2O + O2 | cytoplasm | 1.11.1.6 | BN6628_RS05625 or BN6628_RS14745 | -

Subsystem: ROS detoxification